Pathway: O-Antigen nucleotide sugar biosynthesis - Thiomicrorhabdus sediminis
KEGG pathway thig00541
Organism: Thiomicrorhabdus sediminis (Prokaryotes > Bacteria > other Gammaproteobacteria > Thiomicrorhabdus)
Projected from a reference pathway through KEGG orthologs, so not all of it need apply to this organism.
Class: Metabolism > Glycan biosynthesis and metabolism

## ADP-LDmanHep biosynthesis, sedoheptulose-7P => ADP-LDmanHep (module M00064, complete in this genome)
(1) Sedoheptulose 7-phosphate <=> D-glycero-beta-D-manno-Heptose 7-phosphate (R05645, EC 5.3.1.28). Catalysed by D-sedoheptulose 7-phosphate isomerase: FE785_02220.
(2) D-glycero-beta-D-manno-Heptose 7-phosphate => D-glycero-beta-D-manno-Heptose 1,7-bisphosphate. ATP + D-glycero-beta-D-manno-Heptose 7-phosphate <=> ADP + D-glycero-beta-D-manno-Heptose 1,7-bisphosphate (R05646, EC 2.7.1.167). Catalysed by D-beta-D-heptose 7-phosphate kinase / D-beta-D-heptose 1-phosphate adenosyltransferase: hldE (FE785_02215).
(3) D-glycero-beta-D-manno-Heptose 1,7-bisphosphate => D-glycero-beta-D-manno-Heptose 1-phosphate. D-glycero-beta-D-manno-Heptose 1,7-bisphosphate + H2O <=> D-glycero-beta-D-manno-Heptose 1-phosphate + Orthophosphate (R05647, EC 3.1.3.82). Catalysed by D-glycero-D-manno-heptose 1,7-bisphosphate phosphatase: gmhB (FE785_01925).
(4) D-glycero-beta-D-manno-Heptose 1-phosphate => ADP-D-glycero-beta-D-manno-heptose. ATP + D-glycero-beta-D-manno-Heptose 1-phosphate <=> Diphosphate + ADP-D-glycero-beta-D-manno-heptose (R05644, EC 2.7.7.70). Catalysed by D-beta-D-heptose 7-phosphate kinase / D-beta-D-heptose 1-phosphate adenosyltransferase: hldE.
(5) ADP-D-glycero-beta-D-manno-heptose <=> ADP-L-glycero-beta-D-manno-heptose (R05176, EC 5.1.3.20). Catalysed by ADP-L-glycero-D-manno-heptose 6-epimerase: rfaD (FE785_08720).

## CMP-KDO biosynthesis, ribulose-5P => CMP-KDO (module M00063, complete in this genome)
(1) D-Ribulose 5-phosphate <=> D-Arabinose 5-phosphate. D-Arabinose 5-phosphate <=> D-Ribulose 5-phosphate (R01530, EC 5.3.1.13). Catalysed by arabinose-5-phosphate isomerase: FE785_02205.
(2) D-Arabinose 5-phosphate => 3-Deoxy-D-manno-octulosonate 8-phosphate. 3-Deoxy-D-manno-octulosonate 8-phosphate + Orthophosphate <=> Phosphoenolpyruvate + D-Arabinose 5-phosphate + H2O (R03254, EC 2.5.1.55). Catalysed by 2-dehydro-3-deoxyphosphooctonate aldolase (KDO 8-P synthase): FE785_05780.
(3) 3-Deoxy-D-manno-octulosonate 8-phosphate => 3-Deoxy-D-manno-octulosonate. 3-Deoxy-D-manno-octulosonate 8-phosphate + H2O <=> 3-Deoxy-D-manno-octulosonate + Orthophosphate (R03350, EC 3.1.3.45). Catalysed by 3-deoxy-D-manno-octulosonate 8-phosphate phosphatase (KDO 8-P phosphatase): FE785_02655.
(4) 3-Deoxy-D-manno-octulosonate => CMP-3-deoxy-D-manno-octulosonate. CTP + 3-Deoxy-D-manno-octulosonate <=> Diphosphate + CMP-3-deoxy-D-manno-octulosonate (R03351, EC 2.7.7.38). Catalysed by 3-deoxy-manno-octulosonate cytidylyltransferase (CMP-KDO synthetase): kdsB (FE785_06745), kdsB (FE785_10515).

## dTDP-L-Rha biosynthesis, Glc-1P => dTDP-L-Rha (module M00793, complete in this genome)
(1) D-Glucose 1-phosphate => dTDP-glucose. dTTP + D-Glucose 1-phosphate <=> Diphosphate + dTDP-glucose (R02328, EC 2.7.7.24). Catalysed by glucose-1-phosphate thymidylyltransferase: rfbA (FE785_02365).
(2) dTDP-glucose => dTDP-4-oxo-6-deoxy-D-glucose. dTDP-glucose <=> dTDP-4-oxo-6-deoxy-D-glucose + H2O (R06513, EC 4.2.1.46). Catalysed by dTDP-glucose 4,6-dehydratase: rfbB (FE785_02360).
(3) dTDP-4-oxo-6-deoxy-D-glucose <=> dTDP-4-dehydro-beta-L-rhamnose (R06514, EC 5.1.3.13). Catalysed by dTDP-4-dehydrorhamnose 3,5-epimerase: rfbC (FE785_02350).
(4) dTDP-4-dehydro-beta-L-rhamnose => dTDP-L-rhamnose. dTDP-L-rhamnose + NADP+ <=> dTDP-4-dehydro-beta-L-rhamnose + NADPH + H+ (R02777, EC 1.1.1.133). Catalysed by dTDP-4-dehydrorhamnose reductase: rfbD (FE785_02355).

## GDP-DDmanHep biosynthesis, sedoheptulose-7P => GDP-DDmanHep (module M01028, partly present)
(1) Sedoheptulose 7-phosphate <=> D-glycero-alpha-D-manno-Heptose 7-phosphate (R09769, EC 5.3.1.28). Catalysed by D-sedoheptulose 7-phosphate isomerase: FE785_02220.
(2) D-glycero-alpha-D-manno-Heptose 7-phosphate => D-glycero-alpha-D-manno-Heptose 1,7-bisphosphate. Reaction R09770. No gene is listed for this step.
(3) D-glycero-alpha-D-manno-Heptose 1,7-bisphosphate => D-glycero-alpha-D-manno-Heptose 1-phosphate. D-glycero-alpha-D-manno-Heptose 1,7-bisphosphate + H2O <=> D-glycero-alpha-D-manno-Heptose 1-phosphate + Orthophosphate (R09771, EC 3.1.3.83). Catalysed by D-glycero-D-manno-heptose 1,7-bisphosphate phosphatase: gmhB.
(4) D-glycero-alpha-D-manno-Heptose 1-phosphate => GDP-D-glycero-alpha-D-manno-heptose. Reaction R09772. No gene is listed for this step.

## Further reactions
UDP-N-acetyl-alpha-D-glucosamine => UDP-2-acetamido-4-dehydro-2,6-dideoxyglucose. UDP-N-acetyl-alpha-D-glucosamine <=> UDP-2-acetamido-4-dehydro-2,6-dideoxyglucose + H2O (R10266, EC 4.2.1.135). Catalysed by UDP-N-acetylglucosamine 4,6-dehydratase: FE785_02430.
UDP-glucose => UDP-glucuronate. UDP-glucose + H2O + 2 NAD+ <=> UDP-glucuronate + 2 NADH + 2 H+ (R00286, EC 1.1.1.22). Catalysed by UDPglucose 6-dehydrogenase: FE785_02505.
UDP-N-acetyl-alpha-D-glucosamine <=> UDP-N-acetyl-D-mannosamine (R00420, EC 5.1.3.14). Catalysed by UDP-N-acetylglucosamine 2-epimerase (non-hydrolysing): FE785_02265.
D-Glucose 1-phosphate <=> UDP-glucose. UTP + D-Glucose 1-phosphate <=> Diphosphate + UDP-glucose (R00289, EC 2.7.7.9). Catalysed by UTP--glucose-1-phosphate uridylyltransferase: galU (FE785_02515).
N-Acetyl-alpha-D-glucosamine 1-phosphate => UDP-N-acetyl-alpha-D-glucosamine. UTP + N-Acetyl-alpha-D-glucosamine 1-phosphate <=> Diphosphate + UDP-N-acetyl-alpha-D-glucosamine (R00416, EC 2.7.7.23). Catalysed by bifunctional UDP-N-acetylglucosamine pyrophosphorylase / glucosamine-1-phosphate N-acetyltransferase: glmU (FE785_10585).

## Modules complete in this genome
CMP-KDO biosynthesis, ribulose-5P => CMP-KDO (M00063)
ADP-LDmanHep biosynthesis, sedoheptulose-7P => ADP-LDmanHep (M00064)
dTDP-L-Rha biosynthesis, Glc-1P => dTDP-L-Rha (M00793)
